Pathway: Teichoic acid biosynthesis - Tenacibaculum polynesiense
KEGG pathway tpoy00552
Organism: Tenacibaculum polynesiense (Prokaryotes > Bacteria > Bacteroidota > Tenacibaculum)
Projected from a reference pathway through KEGG orthologs, so not all of it need apply to this organism.
Only part of this genome's gene assignments is listed here.
Class: Metabolism > Glycan biosynthesis and metabolism

[Reactions]
* di-trans,poly-cis-Undecaprenyl diphosphate => di-trans,poly-cis-Undecaprenyl phosphate. di-trans,poly-cis-Undecaprenyl diphosphate + H2O <=> di-trans,poly-cis-Undecaprenyl phosphate + Orthophosphate (R05627, EC 3.6.1.27). Catalysed by undecaprenyl-diphosphatase: uppP (T19A14A_0616).
